L-arginine biosynthesis in Serendipita vermifera MAFF 305830

Class: Amino-acid biosynthesis. Proteins placed by automatic annotation (unreviewed entries).

Sub-pathway: N(2)-acetyl-L-ornithine from L-glutamate
Step 1 of 4: amino-acid N-acetyltransferase (EC 2.3.1.1). Genes: M408DRAFT_273824 (A0A0C3BFN9)
  L-glutamate + acetyl-CoA = N-acetyl-L-glutamate + CoA + H(+) [RHEA:24292]
Step 1 of 4: amino-acid N-acetyltransferase (EC 2.3.1.1); glutamate N-acetyltransferase (EC 2.3.1.35). Genes: M408DRAFT_187241 (A0A0C3BL86)
  L-glutamate + acetyl-CoA = N-acetyl-L-glutamate + CoA + H(+) [RHEA:24292]
  N(2)-acetyl-L-ornithine + L-glutamate = N-acetyl-L-glutamate + L-ornithine [RHEA:15349]
Step 2 of 4: acetylglutamate kinase (EC 2.7.2.8). Genes: M408DRAFT_331850 (A0A0C2WD01)
  N-acetyl-L-glutamate + ATP = N-acetyl-L-glutamyl 5-phosphate + ADP [RHEA:14629]

Not placed at a step:
Other members. Genes: M408DRAFT_331947 (A0A0C3AYB1)
